Protein translocation > chloroplast > inner envelope TIC translocation system > Tic32 component
Arabidopsis thaliana, MapMan bin assignment (Mercator4 X4, Ensembl Plants 39)

Identifier: 23.1.3.3
Parent bin: Protein translocation > chloroplast > inner envelope TIC translocation system

Genes assigned to this bin (3):
- AT4G11410 (NAD(P)-binding Rossmann-fold superfamily protein)
- AT4G23420 (NAD(P)-binding Rossmann-fold superfamily protein)
- Tic32-IVa (NAD(P)-binding Rossmann-fold superfamily protein)
